L-proline biosynthesis in Zemynaea arenosa

Class: Amino-acid biosynthesis. Proteins placed by automatic annotation (unreviewed entries).

Sub-pathway: L-glutamate 5-semialdehyde from L-glutamate
Step 1 of 2: glutamate 5-kinase (EC 2.7.2.11). Genes: proB (E4L96_19340, A0A4Y9RWW6)
  L-glutamate + ATP = L-glutamyl 5-phosphate + ADP [RHEA:14877]
Step 2 of 2: glutamate-5-semialdehyde dehydrogenase (EC 1.2.1.41). Genes: proA (E4L96_21735, A0A4Y9RU49)
  L-glutamate 5-semialdehyde + phosphate + NADP(+) = L-glutamyl 5-phosphate + NADPH + H(+) [RHEA:19541]

Sub-pathway: L-proline from L-glutamate 5-semialdehyde
Step 1 of 1: pyrroline-5-carboxylate reductase (EC 1.5.1.2). Genes: proC (E4L96_23330, A0A4Y9RNY0)
  L-proline + NADP(+) = (S)-1-pyrroline-5-carboxylate + NADPH + 2 H(+) [RHEA:14109]
  L-proline + NAD(+) = (S)-1-pyrroline-5-carboxylate + NADH + 2 H(+) [RHEA:14105]
